MapMan bin: Amino acid metabolism > amino acid racemization
Species: Lotus japonicus
Database: MapMan bin assignment (PLAZA 5.0)
Identifier: 4.3
Parent bin: Amino acid metabolism
Child terms with annotated genes: Amino acid metabolism > amino acid racemization > PLP-dependent serine racemase (4); Amino acid metabolism > amino acid racemization > PLP-independent amino acid racemase (3)

Amino acid metabolism > amino acid racemization > PLP-dependent serine racemase (4):
Lj1g0019141 Lj1g0021351 Lj4g0014630 Lj1g0001953

Amino acid metabolism > amino acid racemization > PLP-independent amino acid racemase (3):
Lj5g0023624, Lj5g0025971, Lj5g0004192
